Target: ZNF22-AS1
Organism: Homo sapiens
Evidence: text mining, prediction, high-throughput screens or automatic expansion of pathway diagrams; not curated as such by hand
Identifier: Q5T742
Protein name: Uncharacterized protein ZNF22-AS1

Text-mined or predicted regulation:
- Transcription factors without a cited paper, each regulates transcription of ZNF22-AS1: E2F6 [ENCODE-proximal]

Intercellular roles and location: ecm, secreted